Isopentenyl diphosphate biosynthesis via mevalonate pathway in Lacticaseibacillus nasuensis JCM 17158

Class: Isoprenoid biosynthesis. Proteins placed by automatic annotation (unreviewed entries).

Other members. Genes: FD02_GL002042 (A0A0R1JKA1), FD02_GL001148 (A0A0R1JZF4)
